Organism: Thiemannella venezuelensis. Proteins placed by automatic annotation (unreviewed entries).

Sub-pathway: chorismate from D-erythrose 4-phosphate and phosphoenolpyruvate
Step 1 of 7: 3-deoxy-7-phosphoheptulonate synthase (EC 2.5.1.54). Genes: FHS22_003463 (A0A841D306)
  D-erythrose 4-phosphate + phosphoenolpyruvate + H2O = 7-phospho-2-dehydro-3-deoxy-D-arabino-heptonate + phosphate [RHEA:14717]
Step 2 of 7: 3-dehydroquinate synthase (EC 4.2.3.4). Genes: aroB (FHS22_004283, A0A841D8S8)
  7-phospho-2-dehydro-3-deoxy-D-arabino-heptonate = 3-dehydroquinate + phosphate [RHEA:21968]
Step 3 of 7: 3-dehydroquinate dehydratase (EC 4.2.1.10). Genes: aroQ (FHS22_004282, A0A841DCB3)
  3-dehydroquinate = 3-dehydroshikimate + H2O [RHEA:21096]
Step 4 of 7: shikimate dehydrogenase (NADP(+)) (EC 1.1.1.25); quinate/shikimate dehydrogenase [NAD(P)(+)] (EC 1.1.1.282); quinate/shikimate dehydrogenase (NAD(+)) (EC 1.1.1.24). Genes: aroE (FHS22_000318, A0A841CUR4)
  shikimate + NADP(+) = 3-dehydroshikimate + NADPH + H(+) [RHEA:17737]
  shikimate + NAD(+) = 3-dehydroshikimate + NADH + H(+) [RHEA:17741]
  L-quinate + NAD(+) = 3-dehydroquinate + NADH + H(+) [RHEA:22364]
Step 5 of 7: shikimate kinase (EC 2.7.1.71). Genes: aroK (FHS22_002443, A0A841D0Z5), aroK (FHS22_004284, A0A841D9K2)
  shikimate + ATP = 3-phosphoshikimate + ADP + H(+) [RHEA:13121]
Step 6 of 7: 3-phosphoshikimate 1-carboxyvinyltransferase (EC 2.5.1.19). Genes: aroA (FHS22_005615, A0A841DD07)
  3-phosphoshikimate + phosphoenolpyruvate = 5-O-(1-carboxyvinyl)-3-phosphoshikimate + phosphate [RHEA:21256]
Step 7 of 7: chorismate synthase (EC 4.2.3.5). Genes: aroC (FHS22_004285, A0A841D695)
  5-O-(1-carboxyvinyl)-3-phosphoshikimate = chorismate + phosphate [RHEA:21020]

Pathway: chorismate biosynthesis (metabolic intermediate biosynthesis) in Thiemannella venezuelensis.
